# Postaxial Polydactyly

Organism: Mus musculus
Source: Rat Genome Database disease ontology annotations
Evidence codes: ISO sequence orthology

Genes annotated directly (17):
- Ofd1 (OFD1, centriole and centriolar satellite protein): ISO from ClinVar PMID:25741868
- Efcab7 (EF-hand calcium binding domain 7): ISO from ClinVar PMID:25741868
- Setd5 (SET domain containing 5): ISO from ClinVar PMID:25741868
- Kif1a (kinesin family member 1A): ISO from ClinVar PMID:25741868
- Sos1 (SOS Ras/Rac guanine nucleotide exchange factor 1): ISO from ClinVar PMID:17143285
- Atrx (ATRX, chromatin remodeler): ISO from ClinVar PMID:10995512
- Pik3ca (phosphatidylinositol-4,5-bisphosphate 3-kinase catalytic subunit alpha): ISO from ClinVar PMID:18829572
- Gli3 (GLI-Kruppel family member GLI3): ISO from ClinVar PMID:20672375
- Bbs12 (Bardet-Biedl syndrome 12): ISO from ClinVar PMID:20827784
- Ep300 (E1A binding protein p300): ISO from ClinVar PMID:25741868
- Amer1 (APC membrane recruitment 1): ISO from ClinVar PMID:19079258
- Cep290 (centrosomal protein 290): ISO from ClinVar PMID:25741868
- 2210408I21Rik (RIKEN cDNA 2210408I21 gene): ISO from ClinVar PMID:25741868
- Ogt (O-linked N-acetylglucosamine (GlcNAc) transferase (UDP-N-acetylglucosamine:polypeptide-N-acetylglucosaminyl transferase)): ISO from ClinVar PMID:25741868
- Cc2d2a (coiled-coil and C2 domain containing 2A): ISO from ClinVar PMID:16199547
- Camk2b (calcium/calmodulin-dependent protein kinase II, beta): ISO from ClinVar PMID:28492532
- Bcl11a (BCL11 transcription factor A): ISO from ClinVar PMID:25741868

Genes annotated directly: ISO from ClinVar (5):
- Usp9x (ubiquitin specific peptidase 9, X chromosome)
- Ccnd2 (cyclin D2)
- Gatad2b (GATA zinc finger domain containing 2B)
- Gli2 (GLI-Kruppel family member GLI2)
- Pde6d (phosphodiesterase 6D, cGMP-specific, rod, delta)

Further genes annotated to more specific terms (7):
Rpgrip1l, Iqce, Mycn, Gli1, Hoxa13, Cibar1, Max

Identifier: DOID:9003071
Parent terms: is a polydactyly
Child terms with annotated genes: Guttmacher syndrome (1); Postaxial Polydactyly, Type A9 (1); Postaxial Polydactyly, Type A1 (4); Postaxial Polydactyly, Type A10 (1); Polydactyly-Macrocephaly Syndrome (1); Megalencephaly-Polydactyly Syndrome (1); Postaxial Polydactyly, Type A8 (1); Postaxial Polydactyly, Type A7 (1)
